Pentose phosphate pathway in Actinotignum timonense
Subsystem of 1870995.7 (emmamglass/ProbioticsAndWomensHealth), a genome-scale metabolic model of Actinotignum timonense. It holds 18 reactions and 31 genes.
The model file names no subsystems; reactions are grouped by the subsystem or pathway that their identifiers have in BiGG, VMH, KEGG or MetaCyc, so a group may be only a fragment of its pathway.
Gene identifiers with a prefix, such as asg:FB03_02220, appear to be sequence matches in KEGG and can belong to other species.

reaction | equation | compartment | EC | gene rule | PMID
Ribokinase | D-Ribose + ATP <-> ribose-5-phosphate + ADP + H+ | cytosol | 2.7.1.15 | asg:FB03_02220 or asg:FB03_06660 or mbj:KQ51_01759 or sera:Ser39006_000710 or aul:DCC27_002945 | -
5-phosphoribose isomerase | ribose-5-phosphate <-> D-Ribulose5-phosphate | cytosol | 5.3.1.6 | asg:FB03_00270 or fsl:EJO69_06850 | -
Phosphogluconate Dehydrogenase (Decarboxylating) | 6-Phospho-D-gluconate + NADP <-> D-Ribulose5-phosphate + NADPH + CO2 | cytosol | 1.1.1.351, 1.1.1.44 | asg:FB03_07240 or snu:SPNA45_01674 | -
Erythrose-4-Phosphate Epimerase | D-Ribulose5-phosphate <-> D-Xylulose5-phosphate | cytosol | 5.1.3.1 | asg:FB03_02345 | -
Transketolase | alpha-D-Ribose 5-phosphate + D-Xylulose5-phosphate <-> Glyceraldehyde3-phosphate + Sedoheptulose7-phosphate | cytosol | 2.2.1.1 | apv:Apar_0129 or asg:FB03_02065 | -
2-Deoxy-D-Ribose-5-Phosphate Acetaldehyde-Lyase (D-Glyceraldehyde-3-Phosphate-Forming) | deoxyribose-5-phosphate <-> Glyceraldehyde3-phosphate + Acetaldehyde | cytosol | 4.1.2.4 | asg:FB03_06665 or asg:FB03_08725 or asg:FB03_02205 | -
Transaldolase | Sedoheptulose7-phosphate + Glyceraldehyde3-phosphate <-> D-Erythrose4-phosphate + D-fructose-6-phosphate | cytosol | 2.2.1.2 | psei:GCE65_11765 or asg:FB03_08770 | -
D-Fructose 6-phosphate:D-glyceraldehyde-3-phosphate glycolaldehyde transferase | D-Xylulose5-phosphate + D-Erythrose4-phosphate <-> Glyceraldehyde3-phosphate + 6-O-phosphonato-beta-D-fructofuranose | cytosol | 2.2.1.1 | apv:Apar_0129 or asg:FB03_02065 | -
2-Dehydro-3-Deoxy-D-Gluconate-6-Phosphate D-Glyceraldehyde-3-Phosphate-Lyase | 2-Keto-3-deoxy-6-phosphogluconate <-> Pyruvate + Glyceraldehyde3-phosphate | cytosol | 4.1.2.-, 4.1.2.14 | asg:FB03_02125 | -
5-phosphoribose pyrophosphorylase | ATP + ribose-5-phosphate <-> AMP + H+ + PRPP | cytosol | 2.7.6.1 | asg:FB03_04595 | -
Deoxyribokinase | deoxyribose-5-phosphate + ADP + H+ <-> Thyminose + ATP | cytosol | 2.7.1.15 | asg:FB03_02220 or asg:FB03_06660 or mbj:KQ51_01759 or sera:Ser39006_000710 or aul:DCC27_002945 | -
ATP:(R)-glycerate 2-phosphotransferase | Glycerate + ATP <-> 2-Phospho-D-glycerate + ADP + H+ | cytosol | 2.7.1.-, 2.7.1.165, 2.7.1.31 | asg:FB03_06980 or caer:CSV91_07250 | -
ATP:2-dehydro-3-deoxy-D-gluconate 6-phosphotransferase | 2-keto-3-deoxygluconate + ATP <-> 2-Dehydro-3-deoxy-D-galactonate 6-phosphate + ADP + H+ | cytosol | 2.7.1.45 | sulz:C1J03_17390 or asg:FB03_07210 or asg:FB03_05795 or asg:FB03_02130 or llp:GH975_03455 | -
beta-D-Glucose:NADP+ 1-oxoreductase | NADP + beta-D-Glucose <-> Gluconolactone + NADPH + H+ | cytosol | 1.1.1.119, 1.1.1.47 | ssia:A7J05_16595 | -
beta-D-Glucose:NAD+ 1-oxoreductase | NAD + beta-D-Glucose <-> NADH + H+ + Gluconolactone | cytosol | 1.1.1.118, 1.1.1.47 | ssia:A7J05_16595 | -
6-phosphoglucose dehydrogenase | NADP + beta-D-Glucose 6-phosphate <-> 6-phospho-D-glucono-1-5-lactone + NADPH + H+ | cytosol | 1.1.1.49 | asg:FB03_02060 | -
Phosphoglucomutase | Ribose 1-phosphate <-> alpha-D-Ribose 5-phosphate | cytosol | 5.4.2.2, 5.4.2.7 | stur:STURON_00823 or asg:FB03_07265 | -
D-Gluconate:Nadp+ 2-Oxidoreductase | GLCN + NADP <-> 2-Dehydro-D-gluconate + NADPH + H+ | cytosol | 1.1.1.215 | halu:HUG12_08345 | -